Organism: Spirodela polyrhiza
Source: MapMan bin assignment (PLAZA 5.0)

Subgroup 1 (3):
Spipo2G0043600, Spipo7G0001000, Spipo1G0027600

Subgroup 2 (1):
Spipo1G0059800

MapMan bin: Chromatin organisation > post-translational histone modification > histone lysine methylation > AOD group histone demethylase activities
Identifier: 12.3.3.7
Parent bin: Chromatin organisation > post-translational histone modification > histone lysine methylation
Child terms with annotated genes: Chromatin organisation > post-translational histone modification > histone lysine methylation > AOD group histone demethylase activities > lysine-specific demethylase (LDL/KDM1) (3); Chromatin organisation > post-translational histone modification > histone lysine methylation > AOD group histone demethylase activities > lysine-specific demethylase (LDL3) (1)
